Organism: Prunus persica
Source: PlantRegMap
Method: promoter motif matches that lie in conserved elements or pass the FunTFBS conservation filter

Targets with a functional binding site (FunTFBS) (63):
Prupe.6G313600, Prupe.1G147200, Prupe.6G306800, Prupe.1G446800, Prupe.4G205500, Prupe.5G195200, Prupe.2G219900, Prupe.2G214700, Prupe.3G212600, Prupe.8G173200, Prupe.1G314100, Prupe.6G181900, Prupe.1G424300, Prupe.1G458600, Prupe.6G314400, Prupe.2G109000, Prupe.4G101100, Prupe.6G350300, Prupe.5G205700, Prupe.3G270900, Prupe.8G196100, Prupe.2G016700, Prupe.2G144100, Prupe.6G181800, Prupe.6G350400,
Prupe.1G451500, Prupe.8G114300, Prupe.7G116500, Prupe.4G103700, Prupe.5G080400, Prupe.4G157100, Prupe.2G252700, Prupe.1G409200, Prupe.2G192200, Prupe.3G261200, Prupe.4G289600, Prupe.4G201500, Prupe.4G067700, Prupe.3G096600, Prupe.1G536800, Prupe.1G452100, Prupe.6G038100, Prupe.8G249800, Prupe.3G186000, Prupe.5G033300, Prupe.1G523000, Prupe.3G075400, Prupe.1G535100, Prupe.1G393200, Prupe.3G212500,
Prupe.7G108200, Prupe.1G319900, Prupe.1G455300, Prupe.2G255000, Prupe.4G285900, Prupe.5G093300, Prupe.6G211200, Prupe.6G117100, Prupe.1G106700, Prupe.2G233200, Prupe.6G346700, Prupe.2G305700, Prupe.4G207600

Targets with a motif in a conserved element (73):
Prupe.6G179800, Prupe.3G313600, Prupe.5G089500, Prupe.4G006800, Prupe.4G242700, Prupe.6G189400, Prupe.4G112400, Prupe.8G007500, Prupe.7G120500, Prupe.1G325000, Prupe.5G231600, Prupe.8G228000, Prupe.1G305400, Prupe.4G173700, Prupe.1G034100, Prupe.4G026200, Prupe.4G161500, Prupe.4G256900, Prupe.2G086600, Prupe.1G187900, Prupe.5G173900, Prupe.4G112500, Prupe.6G097900, Prupe.5G072300, Prupe.8G093200,
Prupe.3G265800, Prupe.7G157600, Prupe.3G289500, Prupe.5G208800, Prupe.1G408100, Prupe.1G531600, Prupe.3G060100, Prupe.4G091200, Prupe.4G130000, Prupe.3G120200, Prupe.1G349500, Prupe.3G173500, Prupe.6G291400, Prupe.3G052100, Prupe.4G098100, Prupe.6G272000, Prupe.6G018000, Prupe.7G201000, Prupe.2G098800, Prupe.4G155900, Prupe.8G017000, Prupe.5G170700, Prupe.2G039000, Prupe.8G193600, Prupe.5G177400,
Prupe.4G075700, Prupe.8G062500, Prupe.5G055200, Prupe.6G320100, Prupe.2G137300, Prupe.1G451300, Prupe.1G040300, Prupe.7G211900, Prupe.5G213800, Prupe.6G190800, Prupe.5G096300, Prupe.5G081500, Prupe.6G083700, Prupe.3G005300, Prupe.7G051000, Prupe.6G176300, Prupe.5G179200, Prupe.3G149000, Prupe.4G080000, Prupe.3G155500, Prupe.3G272700, Prupe.4G144200, Prupe.4G215500

Regulon: Prupe.5G210200 targets
